Glyoxylate cycle in Halomonas caseinilytica

Class: Carbohydrate metabolism. Proteins placed by automatic annotation (unreviewed entries).

Sub-pathway: (S)-malate from isocitrate
Step 2 of 2: malate synthase (EC 2.3.3.9). Genes: glcB (SAMN05192556_10645, A0A1M6W4K4)
  glyoxylate + acetyl-CoA + H2O = (S)-malate + CoA + H(+) [RHEA:18181]
